Organism: Amphritea atlantica. Proteins placed by automatic annotation (unreviewed entries).

Sub-pathway: 3-deoxy-D-manno-octulosonate from D-ribulose 5-phosphate
Step 2 of 3: 3-deoxy-8-phosphooctulonate synthase (EC 2.5.1.55). Genes: kdsA (SAMN03080615_03521, A0A1H9KIF8)
  D-arabinose 5-phosphate + phosphoenolpyruvate + H2O = 3-deoxy-alpha-D-manno-2-octulosonate-8-phosphate + phosphate [RHEA:14053]

Pathway: 3-deoxy-D-manno-octulosonate biosynthesis (carbohydrate biosynthesis) in Amphritea atlantica.
